TRNA-queuosine biosynthesis in Flavobacterium fryxellicola

Class: tRNA modification. Proteins placed by automatic annotation (unreviewed entries).

Member: tRNA-guanosine(34) preQ1 transglycosylase (EC 2.4.2.29). Genes: tgt (FBFR_05315, A0A167Y038)
  7-aminomethyl-7-carbaguanine + guanosine(34) in tRNA = 7-aminomethyl-7-carbaguanosine(34) in tRNA + guanine [RHEA:24104]
Member: S-adenosylmethionine:tRNA ribosyltransferase-isomerase (EC 2.4.99.17). Genes: queA (FBFR_15500, A0A167TYT4)
  7-aminomethyl-7-carbaguanosine(34) in tRNA + S-adenosyl-L-methionine = epoxyqueuosine(34) in tRNA + adenine + L-methionine + 2 H(+) [RHEA:32155]
Member: epoxyqueuosine reductase (EC 1.17.99.6). Genes: queG (FBFR_09820, A0A167X971)
  epoxyqueuosine(34) in tRNA + AH2 = queuosine(34) in tRNA + A + H2O [RHEA:32159]
